Myo-inositol biosynthesis in Chelonoidis abingdonii

Class: Polyol metabolism. Proteins placed by automatic annotation (unreviewed entries).

Sub-pathway: myo-inositol from D-glucose 6-phosphate
Step 1 of 2: inositol-3-phosphate synthase (EC 5.5.1.4). Genes: ISYNA1 (A0A8C0HC80)
  D-glucose 6-phosphate = 1D-myo-inositol 3-phosphate [RHEA:10716]
Step 2 of 2: inositol-phosphate phosphatase (EC 3.1.3.25). Genes: IMPA2 (A0A8C0G9Z2)
  a myo-inositol phosphate + H2O = myo-inositol + phosphate [RHEA:24056]

Not placed at a step:
Other members. Genes: ENSCABG00000016247.1 (A0A8C0HC05)
